EMBL GEMs Mariniblastus fucicola FC18: Cysteine Metabolism
Organism: Mariniblastus fucicola FC18
13 reactions and 19 genes.
The model file names no subsystems; reactions are grouped by the subsystem or pathway that their identifiers have in BiGG, VMH, KEGG or MetaCyc, so a group may be only a fragment of its pathway.

reaction | equation | compartment | EC | gene rule | PMID
Alanyl aminopeptidase (cys-gly) | Cys-Gly + H2O → L-Cysteine + Glycine | cytosol | 3.4.13.18 | WP_075082747.1 or WP_075083060.1 or WP_075085743.1 or WP_084417338.1 | -
Cysteine synthase  Thiosulfate | O-Acetyl-L-serine + Reduced thioredoxin + Thiosulfate ⇌ Acetate + L-Cysteine + H+ + Sulfite + Oxidized thioredoxin | cytosol | 2.5.1.47, 2.5.1.49, 4.2.99.8 | WP_084416889.1 | -
Cysteine desulfurase | L-Cysteine → L-Alanine + Sulfur | cytosol | - | WP_084417338.1 | -
Sulfite reductase  NADPH2 | 5 H+ + 3 Nicotinamide adenine dinucleotide phosphate - reduced + Sulfite → 3 H2O + Hydrogen sulfide + 3 Nicotinamide adenine dinucleotide phosphate | cytosol | 1.8.1.2 | WP_075083940.1 | -
Cysteine synthase | O-Acetyl-L-serine + Hydrogen sulfide → Acetate + L-Cysteine + H+ | cytosol | 2.5.1.65 | WP_075083516.1 or WP_075083868.1 or WP_075084489.1 or WP_084416889.1 | -
Cysteine synthase | O-Acetyl-L-serine + Hydrogen sulfide → Acetate + L-Cysteine | cytosol | 2.5.1.47, 2.5.1.65 | WP_084416889.1 | -
Sulfate adenyltransferase | ATP + GTP + H2O + Sulfate → Adenosine 5'-phosphosulfate + GDP + Phosphate + Diphosphate | cytosol | 2.7.7.4 | WP_075082429.1 | -
Adenylyl-sulfate kinase | Adenosine 5'-phosphosulfate + ATP → ADP + H+ + 3'-Phosphoadenylyl sulfate | cytosol | 2.7.1.25 | WP_075085391.1 or WP_084417083.1 | -
Phosphoadenylyl-sulfate reductase (thioredoxin) | 3'-Phosphoadenylyl sulfate + Reduced thioredoxin → 2 H+ + Adenosine 3',5'-bisphosphate + Sulfite + Oxidized thioredoxin | cytosol | 1.8.4.8 | WP_075082702.1 or WP_075084154.1 or WP_075085874.1 or WP_084417013.1 | -
3',5'-bisphosphate nucleotidase | H2O + Adenosine 3',5'-bisphosphate → AMP + Phosphate | cytosol | 3.1.3.7 | WP_075082884.1 | -
Serine O-acetyltransferase | Acetyl-CoA + L-Serine ⇌ O-Acetyl-L-serine + Coenzyme A | cytosol | 2.3.1.30 | WP_075082806.1 | -
O-acetyl-L-serine sulfhydrylase | O-Acetyl-L-serine + Thiosulfate → Acetate + S-Sulfo-L-cysteine | cytosol | 2.5.1.47 | WP_075082140.1 or WP_075084489.1 or WP_084416889.1 | -
S-sulfo-L-cysteine sulfite lyase | 2 Reduced glutathione + S-Sulfo-L-cysteine → L-Cysteine + Oxidized glutathione + H+ + Sulfite | cytosol | - | - | -